One subsystem of Flavobacterium_frigidarium_A8_bc54_testmultiplegenomes (TheMEMOLab/SalmonMicrobialGenomeAtlas_SMGA), a genome-scale metabolic model of Flavobacterium frigidarium: 60 reactions and 48 genes.

1. Adenylate Kinase, EC 2.7.4.3
   AMP + ATP <-> 2 ADP  (cytosol)
   Genes: Flavobacterium_frigidarium_A8_bc54__testmultiplegenomes.RAST.CDS.1669

2. adenylate kinase (Inorganic triphosphate), EC 2.7.4.3
   AMP + triphosphate(5-) <-> ADP + Diphosphate  (cytosol)
   Genes: Flavobacterium_frigidarium_A8_bc54__testmultiplegenomes.RAST.CDS.1669

3. 3, 5-Bisphosphate Nucleotidase, EC 3.1.3.7, 3.1.3.97
   H2O + adenosine 3,5-bismonophosphate(4-) -> AMP + phosphate  (cytosol)

4. ATPcytidine 5-Phosphotransferase, EC 2.7.1.213, 2.7.1.48
   ATP + Cytidine -> ADP + CMP + H+  (cytosol)
   Genes: Flavobacterium_frigidarium_A8_bc54__testmultiplegenomes.RAST.CDS.4546 or Flavobacterium_frigidarium_A8_bc54__testmultiplegenomes.RAST.CDS.4547

5. cytidine kinase (GTP), EC 2.7.1.213, 2.7.1.48
   Cytidine + GTP -> CMP + GDP + H+  (cytosol)
   Genes: Flavobacterium_frigidarium_A8_bc54__testmultiplegenomes.RAST.CDS.4546 or Flavobacterium_frigidarium_A8_bc54__testmultiplegenomes.RAST.CDS.4547

6. Cytidylate Kinase (CMP), EC 2.7.4.14, 2.7.4.25
   ATP + CMP <-> ADP + CDP  (cytosol)
   Genes: Flavobacterium_frigidarium_A8_bc54__testmultiplegenomes.RAST.CDS.3188

7. Nucleoside-Diphosphate Kinase (ATP:CDP), EC 2.7.4.6
   ATP + CDP <-> ADP + CTP  (cytosol)
   Genes: Flavobacterium_frigidarium_A8_bc54__testmultiplegenomes.RAST.CDS.2187

8. Nucleoside triphosphate pyrophosphorylase (ctp), EC 3.6.1.65, 3.6.1.8, 3.6.1.9
   CTP + H2O -> CMP + H+ + Diphosphate  (cytosol)
   Genes: Flavobacterium_frigidarium_A8_bc54__testmultiplegenomes.RAST.CDS.4027 or Flavobacterium_frigidarium_A8_bc54__testmultiplegenomes.RAST.CDS.4028

9. Ribonucleoside-Diphosphate Reductase (CDP), EC 1.17.4.1
   CDP + Reduced thioredoxin -> dCDP + H2O + Oxidized thioredoxin  (cytosol)
   Genes: Flavobacterium_frigidarium_A8_bc54__testmultiplegenomes.RAST.CDS.484 or Flavobacterium_frigidarium_A8_bc54__testmultiplegenomes.RAST.CDS.483

10. Cytidylate Kinase (dCMP), EC 2.7.4.13, 2.7.4.14, 2.7.4.25
   ATP + dCMP <-> ADP + dCDP  (cytosol)
   Genes: Flavobacterium_frigidarium_A8_bc54__testmultiplegenomes.RAST.CDS.3188

11. Nucleoside-Diphosphate Kinase (ATP:dCDP), EC 2.7.4.6
   ATP + dCDP <-> ADP + dCTP  (cytosol)
   Genes: Flavobacterium_frigidarium_A8_bc54__testmultiplegenomes.RAST.CDS.2187

12. Deoxyuridine Kinase (ATP:Deoxyuridine), EC 2.7.1.145, 2.7.1.21
   ATP + Deoxyuridine -> ADP + dUMP + H+  (cytosol)
   Genes: Flavobacterium_frigidarium_A8_bc54__testmultiplegenomes.RAST.CDS.570

13. Thymidylate Synthase, EC 2.1.1.45
   dUMP + 5,10-Methylenetetrahydrofolate -> 7,8-Dihydrofolate + dTMP  (cytosol)
   Genes: Flavobacterium_frigidarium_A8_bc54__testmultiplegenomes.RAST.CDS.1524

14. DTMP Kinase, EC 2.7.4.12, 2.7.4.13, 2.7.4.9
   ATP + dTMP -> ADP + dTDP  (cytosol)

15. Nucleoside-Diphosphate Kinase (ATP:dTDP), EC 2.7.4.6
   ATP + dTDP <-> ADP + dTTP  (cytosol)
   Genes: Flavobacterium_frigidarium_A8_bc54__testmultiplegenomes.RAST.CDS.2187

16. Nucleoside triphosphate pyrophosphorylase (dttp), EC 3.6.1.19, 3.6.1.9
   dTTP + H2O -> dTMP + H+ + Diphosphate  (cytosol)
   Genes: Flavobacterium_frigidarium_A8_bc54__testmultiplegenomes.RAST.CDS.4028 or Flavobacterium_frigidarium_A8_bc54__testmultiplegenomes.RAST.CDS.4027

17. Deoxyuridine Phosphorylase, EC 2.4.2.1, 2.4.2.2, 2.4.2.3
   Deoxyuridine + phosphate <-> 2-Deoxy-D-ribose 1-phosphate + uracil  (cytosol)
   Genes: Flavobacterium_frigidarium_A8_bc54__testmultiplegenomes.RAST.CDS.1886 or Flavobacterium_frigidarium_A8_bc54__testmultiplegenomes.RAST.CDS.1885 or Flavobacterium_frigidarium_A8_bc54__testmultiplegenomes.RAST.CDS.3081

18. hypoxanthine dehydrogenase, EC 1.17.1.4
   H2O + Hypoxanthine + NAD+ -> H+ + NADH + Xanthine  (cytosol)
   Genes: Flavobacterium_frigidarium_A8_bc54__testmultiplegenomes.RAST.CDS.1328 or Flavobacterium_frigidarium_A8_bc54__testmultiplegenomes.RAST.CDS.1329 or Flavobacterium_frigidarium_A8_bc54__testmultiplegenomes.RAST.CDS.1334

19. Purine-Nucleoside Phosphorylase (Xanthosine), EC 2.4.2.-, 2.4.2.1
   phosphate + xanthosine <-> alpha-D-Ribose 1-phosphate + Xanthine  (cytosol)
   Genes: Flavobacterium_frigidarium_A8_bc54__testmultiplegenomes.RAST.CDS.1885 or Flavobacterium_frigidarium_A8_bc54__testmultiplegenomes.RAST.CDS.1886 or Flavobacterium_frigidarium_A8_bc54__testmultiplegenomes.RAST.CDS.3081

20. Purine-Nucleoside Phosphorylase (Adenosine), EC 2.4.2.1
   Adenosine + phosphate <-> Adenine + alpha-D-Ribose 1-phosphate  (cytosol)
   Genes: Flavobacterium_frigidarium_A8_bc54__testmultiplegenomes.RAST.CDS.1886 or Flavobacterium_frigidarium_A8_bc54__testmultiplegenomes.RAST.CDS.1885 or Flavobacterium_frigidarium_A8_bc54__testmultiplegenomes.RAST.CDS.3081

21. Nucleoside-Diphosphate Kinase (ATP:GDP), EC 2.7.4.6
   ATP + GDP <-> ADP + GTP  (cytosol)
   Genes: Flavobacterium_frigidarium_A8_bc54__testmultiplegenomes.RAST.CDS.2187

22. Nucleoside-Diphosphate Kinase (ATP:DIDP), EC 2.7.4.6
   ATP + dIDP <-> ADP + dITP(4-)  (cytosol)
   Genes: Flavobacterium_frigidarium_A8_bc54__testmultiplegenomes.RAST.CDS.2187

23. Nucleoside Triphosphate Pyrophosphorylase (dITP), EC 3.6.1.-, 3.6.1.66
   dITP(4-) + H2O -> 2-deoxyinosine 5-phosphate(2-) + H+ + Diphosphate  (cytosol)
   Genes: Flavobacterium_frigidarium_A8_bc54__testmultiplegenomes.RAST.CDS.4205

24. Nucleoside-Diphosphate Kinase (ATP:UDP), EC 2.7.4.6
   ATP + UDP <-> ADP + UTP  (cytosol)
   Genes: Flavobacterium_frigidarium_A8_bc54__testmultiplegenomes.RAST.CDS.2187

25. CTP Synthase (NH3), EC 6.3.4.2
   ATP + Ammonium + UTP -> ADP + CTP + 2 H+ + phosphate  (cytosol)
   Genes: Flavobacterium_frigidarium_A8_bc54__testmultiplegenomes.RAST.CDS.2178

26. UTPcytidine 5-phosphotransferase
   Cytidine + UTP -> CMP + H+ + UDP  (cytosol)
   Genes: Flavobacterium_frigidarium_A8_bc54__testmultiplegenomes.RAST.CDS.4546 or Flavobacterium_frigidarium_A8_bc54__testmultiplegenomes.RAST.CDS.4547

27. Nucleoside triphosphate pyrophosphorylase (utp), EC 3.6.1.8, 3.6.1.9
   H2O + UTP -> H+ + Diphosphate + UMP  (cytosol)
   Genes: Flavobacterium_frigidarium_A8_bc54__testmultiplegenomes.RAST.CDS.4027 or Flavobacterium_frigidarium_A8_bc54__testmultiplegenomes.RAST.CDS.4028

28. UMP Kinase, EC 2.7.4.14, 2.7.4.22, 2.7.4.4
   ATP + UMP <-> ADP + UDP  (cytosol)
   Genes: Flavobacterium_frigidarium_A8_bc54__testmultiplegenomes.RAST.CDS.553

29. 5-Nucleotidase (AMP), EC 3.1.3.5
   AMP + H2O -> Adenosine + phosphate  (cytosol)
   Genes: Flavobacterium_frigidarium_A8_bc54__testmultiplegenomes.RAST.CDS.1490 or (Flavobacterium_frigidarium_A8_bc54__testmultiplegenomes.RAST.CDS.3864 or Flavobacterium_frigidarium_A8_bc54__testmultiplegenomes.RAST.CDS.3863 or Flavobacterium_frigidarium_A8_bc54__testmultiplegenomes.RAST.CDS.3862)

30. nucleoside-triphosphatase (GTP), EC 3.6.1.15, 3.6.1.5, 3.6.5.1
   GTP + H2O -> GDP + H+ + phosphate  (cytosol)
   Genes: Flavobacterium_frigidarium_A8_bc54__testmultiplegenomes.RAST.CDS.1581

31. Nucleoside Triphosphate Pyrophosphorylase (XTP), EC 3.6.1.-, 3.6.1.66
   H2O + XTP -> H+ + Diphosphate + Xanthosine 5-phosphate  (cytosol)
   Genes: Flavobacterium_frigidarium_A8_bc54__testmultiplegenomes.RAST.CDS.4205

32. GMP Synthase, EC 6.3.5.2
   ATP + L-glutamine + H2O + Xanthosine 5-phosphate -> AMP + L-glutamate + GMP + 2 H+ + Diphosphate  (cytosol)
   Genes: (Flavobacterium_frigidarium_A8_bc54__testmultiplegenomes.RAST.CDS.2171 or Flavobacterium_frigidarium_A8_bc54__testmultiplegenomes.RAST.CDS.2172 or Flavobacterium_frigidarium_A8_bc54__testmultiplegenomes.RAST.CDS.2170) or (Flavobacterium_frigidarium_A8_bc54__testmultiplegenomes.RAST.CDS.2171 or Flavobacterium_frigidarium_A8_bc54__testmultiplegenomes.RAST.CDS.2172 or Flavobacterium_frigidarium_A8_bc54__testmultiplegenomes.RAST.CDS.2170)

33. Guanylate Kinase (GMP:ATP), EC 2.7.4.8
   ATP + GMP <-> ADP + GDP  (cytosol)
   Genes: Flavobacterium_frigidarium_A8_bc54__testmultiplegenomes.RAST.CDS.759

34. guanylate kinase (GMPdATP), EC 2.7.4.8
   dATP + GMP <-> dADP + GDP  (cytosol)
   Genes: Flavobacterium_frigidarium_A8_bc54__testmultiplegenomes.RAST.CDS.759

35. Nucleoside-Diphosphate Kinase (ATP:dADP), EC 2.7.4.6
   ATP + dADP <-> ADP + dATP  (cytosol)
   Genes: Flavobacterium_frigidarium_A8_bc54__testmultiplegenomes.RAST.CDS.2187

36. ATP:AMP Phosphotransferase Ec:2.7.4.11
   ATP + dAMP(2-) <-> ADP + dADP  (cytosol)
   Genes: Flavobacterium_frigidarium_A8_bc54__testmultiplegenomes.RAST.CDS.1669

37. 5-Nucleotidase (GMP), EC 3.1.3.5
   GMP + H2O -> Guanosine + phosphate  (cytosol)
   Genes: Flavobacterium_frigidarium_A8_bc54__testmultiplegenomes.RAST.CDS.1490 or (Flavobacterium_frigidarium_A8_bc54__testmultiplegenomes.RAST.CDS.3862 or Flavobacterium_frigidarium_A8_bc54__testmultiplegenomes.RAST.CDS.3863 or Flavobacterium_frigidarium_A8_bc54__testmultiplegenomes.RAST.CDS.3864) or Flavobacterium_frigidarium_A8_bc54__testmultiplegenomes.RAST.CDS.1308

38. 5-Nucleotidase (XMP), EC 3.1.3.5
   H2O + Xanthosine 5-phosphate -> phosphate + xanthosine  (cytosol)
   Genes: Flavobacterium_frigidarium_A8_bc54__testmultiplegenomes.RAST.CDS.1490 or (Flavobacterium_frigidarium_A8_bc54__testmultiplegenomes.RAST.CDS.3862 or Flavobacterium_frigidarium_A8_bc54__testmultiplegenomes.RAST.CDS.3863 or Flavobacterium_frigidarium_A8_bc54__testmultiplegenomes.RAST.CDS.3864) or Flavobacterium_frigidarium_A8_bc54__testmultiplegenomes.RAST.CDS.1308

39. Nucleoside triphosphate pyrophosphorylase (atp), EC 3.6.1.8, 3.6.1.9
   ATP + H2O -> AMP + H+ + Diphosphate  (cytosol)
   Genes: Flavobacterium_frigidarium_A8_bc54__testmultiplegenomes.RAST.CDS.4027 or Flavobacterium_frigidarium_A8_bc54__testmultiplegenomes.RAST.CDS.4028

40. 3, 5-Cyclic-Nucleotide Phosphodiesterase, EC 3.1.4.17, 3.1.4.53
   3,5-cyclic AMP(1-) + H2O -> AMP + H+  (cytosol)
   Genes: Flavobacterium_frigidarium_A8_bc54__testmultiplegenomes.RAST.CDS.797 or Flavobacterium_frigidarium_A8_bc54__testmultiplegenomes.RAST.CDS.796

41. guanosine-3,5-bis(diphosphate) 3-diphosphatase, EC 3.1.7.2
   H2O + Guanosine 3,5-bis(diphosphate) -> GDP + Diphosphate  (cytosol)
   Genes: Flavobacterium_frigidarium_A8_bc54__testmultiplegenomes.RAST.CDS.4472 or Flavobacterium_frigidarium_A8_bc54__testmultiplegenomes.RAST.CDS.4471

42. Ribonucleoside-Diphosphate Reductase (ADP), EC 1.17.4.1
   ADP + Reduced thioredoxin -> dADP + H2O + Oxidized thioredoxin  (cytosol)
   Genes: Flavobacterium_frigidarium_A8_bc54__testmultiplegenomes.RAST.CDS.484 or Flavobacterium_frigidarium_A8_bc54__testmultiplegenomes.RAST.CDS.483

43. Ribonucleoside-Diphosphate Reductase (GDP), EC 1.17.4.1
   GDP + Reduced thioredoxin -> dGDP + H2O + Oxidized thioredoxin  (cytosol)
   Genes: (Flavobacterium_frigidarium_A8_bc54__testmultiplegenomes.RAST.CDS.2442 or Flavobacterium_frigidarium_A8_bc54__testmultiplegenomes.RAST.CDS.3780 or Flavobacterium_frigidarium_A8_bc54__testmultiplegenomes.RAST.CDS.1300 or Flavobacterium_frigidarium_A8_bc54__testmultiplegenomes.RAST.CDS.472) or Flavobacterium_frigidarium_A8_bc54__testmultiplegenomes.RAST.CDS.484 or Flavobacterium_frigidarium_A8_bc54__testmultiplegenomes.RAST.CDS.483

44. Deoxyguanylate Kinase (dGMP:ATP), EC 2.7.4.12, 2.7.4.13, 2.7.4.8
   ATP + dGMP <-> ADP + dGDP  (cytosol)
   Genes: Flavobacterium_frigidarium_A8_bc54__testmultiplegenomes.RAST.CDS.759

45. Nucleoside-Diphosphate Kinase (ATP:dGDP), EC 2.7.4.6
   ATP + dGDP <-> ADP + dGTP  (cytosol)
   Genes: Flavobacterium_frigidarium_A8_bc54__testmultiplegenomes.RAST.CDS.2187

46. Nucleoside triphosphate pyrophosphorylase (dgtp), EC 3.6.1.-, 3.6.1.19, 3.6.1.9
   dGTP + H2O -> dGMP + H+ + Diphosphate  (cytosol)
   Genes: Flavobacterium_frigidarium_A8_bc54__testmultiplegenomes.RAST.CDS.4027 or Flavobacterium_frigidarium_A8_bc54__testmultiplegenomes.RAST.CDS.4028

47. 5-Nucleotidase (dGMP), EC 3.1.3.5, 3.1.3.89
   dGMP + H2O -> Deoxyguanosine + phosphate  (cytosol)
   Genes: Flavobacterium_frigidarium_A8_bc54__testmultiplegenomes.RAST.CDS.1308 or Flavobacterium_frigidarium_A8_bc54__testmultiplegenomes.RAST.CDS.1490 or (Flavobacterium_frigidarium_A8_bc54__testmultiplegenomes.RAST.CDS.3862 or Flavobacterium_frigidarium_A8_bc54__testmultiplegenomes.RAST.CDS.3864 or Flavobacterium_frigidarium_A8_bc54__testmultiplegenomes.RAST.CDS.3863)

48. ATP:Deoxyguanosine 5-Phosphotransferase
   ATP + Deoxyguanosine -> ADP + dGMP + H+  (cytosol)
   Genes: (Flavobacterium_frigidarium_A8_bc54__testmultiplegenomes.RAST.CDS.1536 or Flavobacterium_frigidarium_A8_bc54__testmultiplegenomes.RAST.CDS.249) and (Flavobacterium_frigidarium_A8_bc54__testmultiplegenomes.RAST.CDS.1536 or Flavobacterium_frigidarium_A8_bc54__testmultiplegenomes.RAST.CDS.249)

49. Ribonucleoside-Diphosphate Reductase (UDP), EC 1.17.4.1
   Reduced thioredoxin + UDP -> dUDP + H2O + Oxidized thioredoxin  (cytosol)
   Genes: Flavobacterium_frigidarium_A8_bc54__testmultiplegenomes.RAST.CDS.484 or Flavobacterium_frigidarium_A8_bc54__testmultiplegenomes.RAST.CDS.483

50. Nucleoside-Diphosphate Kinase (ATP:dUDP), EC 2.7.4.6
   ATP + dUDP <-> ADP + dUTP  (cytosol)
   Genes: Flavobacterium_frigidarium_A8_bc54__testmultiplegenomes.RAST.CDS.2187

51. Sulfate Adenylyltransferase, EC 2.7.7.4
   ATP + H+ + sulfate -> 5-adenylyl sulfate(2-) + Diphosphate  (cytosol)
   Genes: (Flavobacterium_frigidarium_A8_bc54__testmultiplegenomes.RAST.CDS.1554 or Flavobacterium_frigidarium_A8_bc54__testmultiplegenomes.RAST.CDS.1553 or Flavobacterium_frigidarium_A8_bc54__testmultiplegenomes.RAST.CDS.1552) or Flavobacterium_frigidarium_A8_bc54__testmultiplegenomes.RAST.CDS.1556

52. Thymidine Kinase (ATP:Thymidine), EC 2.7.1.145, 2.7.1.21
   ATP + Thymidine -> ADP + dTMP + H+  (cytosol)
   Genes: Flavobacterium_frigidarium_A8_bc54__testmultiplegenomes.RAST.CDS.570

53. Adenylosuccinate Synthase, EC 6.3.4.4
   L-aspartate + GTP + IMP -> N6-(1,2-Dicarboxyethyl)-AMP + GDP + 2 H+ + phosphate  (cytosol)
   Genes: Flavobacterium_frigidarium_A8_bc54__testmultiplegenomes.RAST.CDS.4474

54. ITPcytidine 5-phosphotransferase
   Cytidine + ITP(3-) -> CMP + H+ + IDP(3-)  (cytosol)
   Genes: Flavobacterium_frigidarium_A8_bc54__testmultiplegenomes.RAST.CDS.4547 or Flavobacterium_frigidarium_A8_bc54__testmultiplegenomes.RAST.CDS.4546

55. Nucleoside-Diphosphate Kinase (ATP:IDP), EC 2.7.4.6
   ATP + IDP(3-) <-> ADP + ITP(3-)  (cytosol)
   Genes: Flavobacterium_frigidarium_A8_bc54__testmultiplegenomes.RAST.CDS.2187

56. Nucleoside Triphosphate Pyrophosphorylase (ITP), EC 3.6.1.-, 3.6.1.8, 3.6.1.9
   H2O + ITP(3-) -> H+ + IMP + Diphosphate  (cytosol)
   Genes: Flavobacterium_frigidarium_A8_bc54__testmultiplegenomes.RAST.CDS.4205

57. IMP Dehydrogenase, EC 1.1.1.205
   H2O + IMP + NAD+ -> H+ + NADH + Xanthosine 5-phosphate  (cytosol)
   Genes: Flavobacterium_frigidarium_A8_bc54__testmultiplegenomes.RAST.CDS.4291 or Flavobacterium_frigidarium_A8_bc54__testmultiplegenomes.RAST.CDS.4292

58. Deoxyadenosine Deaminase, EC 3.5.4.4
   2-deoxyadenosine + H2O + H+ -> Deoxyinosine + Ammonium  (cytosol)
   Genes: Flavobacterium_frigidarium_A8_bc54__testmultiplegenomes.RAST.CDS.3882

59. Deoxyadenosine Kinase, EC 2.7.1.145, 2.7.1.74, 2.7.1.76
   ATP + 2-deoxyadenosine -> ADP + dAMP(2-) + H+  (cytosol)
   Genes: (Flavobacterium_frigidarium_A8_bc54__testmultiplegenomes.RAST.CDS.249 or Flavobacterium_frigidarium_A8_bc54__testmultiplegenomes.RAST.CDS.1536) and (Flavobacterium_frigidarium_A8_bc54__testmultiplegenomes.RAST.CDS.1536 or Flavobacterium_frigidarium_A8_bc54__testmultiplegenomes.RAST.CDS.249)

60. 5-Nucleotidase (dAMP), EC 3.1.3.5, 3.1.3.89
   dAMP(2-) + H2O -> 2-deoxyadenosine + phosphate  (cytosol)
   Genes: (Flavobacterium_frigidarium_A8_bc54__testmultiplegenomes.RAST.CDS.3862 or Flavobacterium_frigidarium_A8_bc54__testmultiplegenomes.RAST.CDS.3864 or Flavobacterium_frigidarium_A8_bc54__testmultiplegenomes.RAST.CDS.3863) or Flavobacterium_frigidarium_A8_bc54__testmultiplegenomes.RAST.CDS.1490 or Flavobacterium_frigidarium_A8_bc54__testmultiplegenomes.RAST.CDS.1308

Subsystem: Nucleotide interconversion